# Chromatin organisation > post-translational histone modification > histone lysine methylation > class-I histone methyltransferase activities > PRC2 histone methylation complex > associated protein factors > chromatin-silencing modulator (ALP2)

Organism: Carica papaya
Source: MapMan bin assignment (PLAZA 5.0)

Genes assigned to this bin (1):
- Cpa.g.sc3.155

Identifier: 12.3.3.2.1.2.5
Parent bin: Chromatin organisation > post-translational histone modification > histone lysine methylation > class-I histone methyltransferase activities > PRC2 histone methylation complex > associated protein factors
